Glutathione biosynthesis in Massilia timonae CCUG 45783

Class: Sulfur metabolism. Proteins placed by automatic annotation (unreviewed entries).

Sub-pathway: glutathione from L-cysteine and L-glutamate
Step 1 of 2: glutamate--cysteine ligase (EC 6.3.2.2). Genes: gshA (HMPREF9710_00701, K9DIG0)
  L-cysteine + L-glutamate + ATP = gamma-L-glutamyl-L-cysteine + ADP + phosphate + H(+) [RHEA:13285]
Step 2 of 2: glutathione synthase (EC 6.3.2.3). Genes: gshB (HMPREF9710_03046, K9DEH8)
  gamma-L-glutamyl-L-cysteine + glycine + ATP = glutathione + ADP + phosphate + H(+) [RHEA:13557]
